Pathway: Glycolysis / Gluconeogenesis - Tetragenococcus osmophilus
KEGG pathway too00010
Organism: Tetragenococcus osmophilus (Prokaryotes > Bacteria > Bacilli > Tetragenococcus)
Derived from the reference map by orthology, which does not show that the pathway is active here.
Class: Metabolism > Carbohydrate metabolism

Glycolysis is the process of converting glucose into pyruvate and generating small amounts of ATP (energy) and NADH (reducing power). It is a central pathway that produces important precursor metabolites: six-carbon compounds of glucose-6P and fructose-6P and three-carbon compounds of glycerone-P, glyceraldehyde-3P, glycerate-3P, phosphoenolpyruvate, and pyruvate. Acetyl-CoA, another important precursor metabolite, is produced by oxidative decarboxylation of pyruvate. When the enzyme genes of this pathway are examined in completely sequenced genomes, the reaction steps of three-carbon compounds from glycerone-P to pyruvate form a conserved core module, which is found in almost all organisms and which sometimes contains operon structures in bacterial genomes. Gluconeogenesis is a synthesis pathway of glucose from noncarbohydrate precursors. It is essentially a reversal of glycolysis with minor variations of alternative paths.

[Glycolysis (Embden-Meyerhof pathway), glucose => pyruvate (module M00001, complete in this genome)]
Step 1: alpha-D-Glucose => alpha-D-Glucose 6-phosphate. ATP + alpha-D-Glucose <=> ADP + alpha-D-Glucose 6-phosphate (R01786, EC 2.7.1.2). Catalysed by glucokinase: C7K38_08180.
Step 2: alpha-D-Glucose 6-phosphate <=> D-Fructose 6-phosphate (R13199, EC 5.3.1.9). Catalysed by glucose-6-phosphate isomerase: C7K38_07615.
Step 3: D-Fructose 6-phosphate => D-Fructose 1,6-bisphosphate. ATP + D-Fructose 6-phosphate <=> ADP + D-Fructose 1,6-bisphosphate (R00756, EC 2.7.1.11). Catalysed by 6-phosphofructokinase 1: pfkA (C7K38_07670).
Step 4: D-Fructose 1,6-bisphosphate <=> Glycerone phosphate + D-Glyceraldehyde 3-phosphate (R01068, EC 4.1.2.13). Catalysed by fructose-bisphosphate aldolase, class II: fba (C7K38_01120), C7K38_01720.
Step 5: Glycerone phosphate <=> D-Glyceraldehyde 3-phosphate. D-Glyceraldehyde 3-phosphate <=> Glycerone phosphate (R01015, EC 5.3.1.1). Catalysed by triosephosphate isomerase (TIM): C7K38_00315.
Step 6: D-Glyceraldehyde 3-phosphate <=> 3-Phospho-D-glyceroyl phosphate. D-Glyceraldehyde 3-phosphate + Orthophosphate + NAD+ <=> 3-Phospho-D-glyceroyl phosphate + NADH + H+ (R01061, EC 1.2.1.12). Catalysed by glyceraldehyde 3-phosphate dehydrogenase (phosphorylating): gap (C7K38_00325).
Step 7: 3-Phospho-D-glyceroyl phosphate <=> 3-Phospho-D-glycerate. ATP + 3-Phospho-D-glycerate <=> ADP + 3-Phospho-D-glyceroyl phosphate (R01512, EC 2.7.2.3). Catalysed by phosphoglycerate kinase: pgk (C7K38_00320).
Step 8: 3-Phospho-D-glycerate <=> 2-Phospho-D-glycerate. 2-Phospho-D-glycerate <=> 3-Phospho-D-glycerate (R01518, EC 5.4.2.11). Catalysed by 2,3-bisphosphoglycerate-dependent phosphoglycerate mutase: C7K38_05525.
Step 9: 2-Phospho-D-glycerate <=> Phosphoenolpyruvate. 2-Phospho-D-glycerate <=> Phosphoenolpyruvate + H2O (R00658, EC 4.2.1.11). Catalysed by enolase 1/2/3: C7K38_00310.
Step 10: Phosphoenolpyruvate => Pyruvate. ATP + Pyruvate <=> ADP + Phosphoenolpyruvate (R00200, EC 2.7.1.40). Catalysed by pyruvate kinase: pyk (C7K38_07675).

[Gluconeogenesis, oxaloacetate => fructose-6P (module M00003, complete in this genome)]
Step 1: Oxaloacetate => Phosphoenolpyruvate. ATP + Oxaloacetate <=> ADP + Phosphoenolpyruvate + CO2 (R00341, EC 4.1.1.49). Catalysed by phosphoenolpyruvate carboxykinase (ATP): C7K38_06190.
Step 2: Phosphoenolpyruvate <=> 2-Phospho-D-glycerate. Reaction R00658 (C7K38_00310), as in step 9 of module M00001.
Step 3: 2-Phospho-D-glycerate <=> 3-Phospho-D-glycerate. Reaction R01518 (C7K38_05525), as in step 8 of module M00001.
Step 4: 3-Phospho-D-glycerate <=> 3-Phospho-D-glyceroyl phosphate. Reaction R01512 (pgk), as in step 7 of module M00001.
Step 5: 3-Phospho-D-glyceroyl phosphate <=> D-Glyceraldehyde 3-phosphate. Reaction R01061 (gap), as in step 6 of module M00001.
Step 6: D-Glyceraldehyde 3-phosphate <=> Glycerone phosphate. Reaction R01015 (C7K38_00315), as in step 5 of module M00001.
Step 7: Glycerone phosphate + D-Glyceraldehyde 3-phosphate <=> D-Fructose 1,6-bisphosphate. Reaction R01068 (fba, C7K38_01720), as in step 4 of module M00001.
Step 8: D-Fructose 1,6-bisphosphate => D-Fructose 6-phosphate. D-Fructose 1,6-bisphosphate + H2O <=> D-Fructose 6-phosphate + Orthophosphate (R00762, EC 3.1.3.11). Catalysed by fructose-1,6-bisphosphatase III: C7K38_04340.

[Pyruvate oxidation, pyruvate => acetyl-CoA (module M00307, complete in this genome)]
Step 1: Pyruvate + Thiamin diphosphate => 2-(alpha-Hydroxyethyl)thiamine diphosphate. Pyruvate + Thiamin diphosphate <=> 2-(alpha-Hydroxyethyl)thiamine diphosphate + CO2 (R00014, EC 1.2.4.1). Catalysed by pyruvate dehydrogenase E1 component subunit alpha: pdhA (C7K38_10155); pyruvate dehydrogenase E1 component subunit beta: C7K38_10150.
Step 2: 2-(alpha-Hydroxyethyl)thiamine diphosphate + Enzyme N6-(lipoyl)lysine <=> [Dihydrolipoyllysine-residue acetyltransferase] S-acetyldihydrolipoyllysine + Thiamin diphosphate (R03270, EC 1.2.4.1). Catalysed by pyruvate dehydrogenase E1 component subunit alpha: pdhA; pyruvate dehydrogenase E1 component subunit beta: C7K38_10150.
Step 3: [Dihydrolipoyllysine-residue acetyltransferase] S-acetyldihydrolipoyllysine <=> Acetyl-CoA + Enzyme N6-(dihydrolipoyl)lysine. Acetyl-CoA + Enzyme N6-(dihydrolipoyl)lysine <=> CoA + [Dihydrolipoyllysine-residue acetyltransferase] S-acetyldihydrolipoyllysine (R02569, EC 2.3.1.12). Catalysed by pyruvate dehydrogenase E2 component (dihydrolipoyllysine-residue acetyltransferase): C7K38_10145.
  Alternative to steps 1-3: Pyruvate => Acetyl-CoA. Pyruvate + CoA + NAD+ <=> Acetyl-CoA + CO2 + NADH + H+ (R00209, EC 1.2.1.104). Catalysed by pyruvate dehydrogenase E1 component subunit alpha: pdhA; pyruvate dehydrogenase E1 component subunit beta: C7K38_10150; dihydrolipoyl dehydrogenase: lpdA (C7K38_10140); pyruvate dehydrogenase E2 component (dihydrolipoyllysine-residue acetyltransferase): C7K38_10145.
Step 4: Enzyme N6-(dihydrolipoyl)lysine <=> Enzyme N6-(lipoyl)lysine. Enzyme N6-(dihydrolipoyl)lysine + NAD+ <=> Enzyme N6-(lipoyl)lysine + NADH + H+ (R07618, EC 1.8.1.4). Catalysed by dihydrolipoyl dehydrogenase: lpdA.

[Further reactions]
  beta-D-Glucose => beta-D-Glucose 6-phosphate. ATP + beta-D-Glucose <=> ADP + beta-D-Glucose 6-phosphate (R01600, EC 2.7.1.2). Catalysed by glucokinase: C7K38_08180.
  alpha-D-Glucose 6-phosphate <=> beta-D-Glucose 6-phosphate (R02739, EC 5.3.1.9). Catalysed by glucose-6-phosphate isomerase: C7K38_07615.
  alpha-D-Glucose 6-phosphate <=> beta-D-Fructose 6-phosphate (R02740, EC 5.3.1.9). Catalysed by glucose-6-phosphate isomerase: C7K38_07615.
  Acetaldehyde <=> Acetate. Acetaldehyde + NAD+ + H2O <=> Acetate + NADH + H+ (R00710, EC 1.2.1.3). Catalysed by aldehyde dehydrogenase (NAD+): C7K38_09665.
  (S)-Lactate <=> Pyruvate. (S)-Lactate + NAD+ <=> Pyruvate + NADH + H+ (R00703, EC 1.1.1.27). Catalysed by L-lactate dehydrogenase: C7K38_04900, C7K38_05145, C7K38_06495.
  Ethanol <=> Acetaldehyde. Ethanol + NAD+ <=> Acetaldehyde + NADH + H+ (R00754, EC 1.1.1.1). Catalysed by acetaldehyde dehydrogenase / alcohol dehydrogenase: C7K38_01780.
  D-Glucose 1-phosphate <=> alpha-D-Glucose 6-phosphate (R00959, EC 5.4.2.2). Catalysed by phosphoglucomutase: C7K38_10990.
  D-Glucose => alpha-D-Glucose 6-phosphate. Protein N(pi)-phospho-L-histidine + D-Glucose <=> Protein histidine + alpha-D-Glucose 6-phosphate (R02738, EC 2.7.1.199). Catalysed by sugar PTS system EIIA component: C7K38_03765; maltose/glucose PTS system EIICB component: C7K38_02305, C7K38_07900.
  Salicin => Salicin 6-phosphate. Protein N(pi)-phospho-L-histidine + Salicin <=> Protein histidine + Salicin 6-phosphate (R04394, EC 2.7.1.-). Catalysed by sugar PTS system EIIA component: C7K38_03765.
  Salicin 6-phosphate => beta-D-Glucose 6-phosphate. Salicin 6-phosphate + H2O <=> Salicyl alcohol + beta-D-Glucose 6-phosphate (R05134, EC 3.2.1.86). Catalysed by 6-phospho-beta-glucosidase: C7K38_01390, C7K38_02010, C7K38_02245, C7K38_02700, C7K38_03960, C7K38_06075, C7K38_06590, C7K38_07030, C7K38_08780, C7K38_10995.
  Arbutin => Arbutin 6-phosphate. Protein N(pi)-phospho-L-histidine + Arbutin <=> Protein histidine + Arbutin 6-phosphate (R05132, EC 2.7.1.-). Catalysed by sugar PTS system EIIA component: C7K38_03765.
  Arbutin 6-phosphate => beta-D-Glucose 6-phosphate. Arbutin 6-phosphate + H2O <=> Hydroquinone + beta-D-Glucose 6-phosphate (R05133, EC 3.2.1.86). Catalysed by 6-phospho-beta-glucosidase: C7K38_01390, C7K38_02010, C7K38_02245, C7K38_02700, C7K38_03960, C7K38_06075, C7K38_06590, C7K38_07030, C7K38_08780, C7K38_10995.

[Compounds on the reference map, across all species]
Pyruvate; Acetyl-CoA; D-Glucose; Acetate; Oxaloacetate; Thiamin diphosphate; Phosphoenolpyruvate; Acetaldehyde; D-Fructose 6-phosphate; D-Glucose 1-phosphate; Glycerone phosphate; D-Glyceraldehyde 3-phosphate; (S)-Lactate; 3-Phospho-D-glycerate; beta-D-Glucose; 3-Phospho-D-glyceroyl phosphate; alpha-D-Glucose; D-Fructose 1,6-bisphosphate; Ethanol; 2-Phospho-D-glycerate; alpha-D-Glucose 6-phosphate; 2,3-Bisphospho-D-glycerate; beta-D-Glucose 6-phosphate; Salicin; 2-(alpha-Hydroxyethyl)thiamine diphosphate; Arbutin; Arbutin 6-phosphate; Salicin 6-phosphate; Enzyme N6-(lipoyl)lysine; Enzyme N6-(dihydrolipoyl)lysine; [Dihydrolipoyllysine-residue acetyltransferase] S-acetyldihydrolipoyllysine

[Modules complete in this genome]
  Glycolysis, core module involving three-carbon compounds (M00002)
  Gluconeogenesis, oxaloacetate => fructose-6P (M00003)
  Glycolysis (Embden-Meyerhof pathway), glucose => pyruvate (M00001)
  Pyruvate oxidation, pyruvate => acetyl-CoA (M00307)

[Related pathways]
  Citrate cycle (TCA cycle); Pentose phosphate pathway; Starch and sucrose metabolism; Pyruvate metabolism; Propanoate metabolism; Carbon fixation by Calvin cycle
